Bacterial secretion system - Paraurantiacibacter namhicola
KEGG pathway anh03070
Organism: Paraurantiacibacter namhicola (Prokaryotes > Bacteria > Alphaproteobacteria > Paraurantiacibacter)
Genes are placed on KEGG's reference pathway by orthology. The organism may not use every step.
Class: Environmental Information Processing > Membrane transport

[Genes]
- bepC (A6F65_00448): Outer membrane efflux protein BepC precursor [K12340]
- A6F65_02005: preprotein translocase subunit SecD [K03072]
- A6F65_02004: preprotein translocase subunit SecF [K03074]
- A6F65_00770: preprotein translocase subunit SecE [K03073]
- A6F65_01766: preprotein translocase subunit SecG [K03075]
- A6F65_01329: preprotein translocase subunit SecY [K03076]
- A6F65_02006: preprotein translocase subunit YajC [K03210]
- yidC (A6F65_00018): Membrane protein insertase YidC [K03217]
- A6F65_01875: preprotein translocase subunit SecA [K03070; EC 7.4.2.8]
- ftsY (A6F65_01954): Signal recognition particle receptor FtsY [K03110]
- secB (A6F65_02549): Protein-export protein SecB [K03071]
- ffh (A6F65_01453): Signal recognition particle protein [K03106; EC 3.6.5.4]
- A6F65_02301: twin arginine translocase protein A [K03116]
- tatB (A6F65_02300): Sec-independent protein translocase protein TatB [K03117]
- tatC (A6F65_02299): Sec-independent protein translocase protein TatC [K03118]
